Gut microbiome atlas model msp_1314: Thiamine metabolism
Organism: unclassified Clostridiales 1 (metagenomic species pangenome msp_1314)
9 reactions.
The model file names no subsystems; reactions are grouped by the subsystem or pathway that their identifiers have in BiGG, VMH, KEGG or MetaCyc, so a group may be only a fragment of its pathway.

1. ATP:4-amino-5-hydroxymethyl-2-methylpyrimidine 5-phosphotransferase, EC 2.7.1.49
   ATP + Toxopyrimidine -> ADP + 4-Amino-5-phosphomethyl-2-methylpyrimidine  (cytosol)

2. ATP:4-amino-2-methyl-5-phosphomethylpyrimidine phosphotransferase, EC 2.7.4.7
   ATP + 4-Amino-5-phosphomethyl-2-methylpyrimidine <-> ADP + 4-Amino-2-methyl-5-diphosphomethylpyrimidine  (cytosol)

3. 2-Methyl-4-amino-5-hydroxymethylpyrimidine-diphosphate:4-methyl-5-, EC 2.5.1.3
   H+ + 4-Methyl-5--2-phosphoethyl-thiazole + 4-Amino-2-methyl-5-diphosphomethylpyrimidine <-> PPi + Thiamine phosphate  (cytosol)

4. thiamin phosphatase, extracellular, EC 3.1.3.-, 3.1.3.2
   H2O + Thiamine phosphate -> Phosphate + H+ + Thiamin  (cytosol)

5. ATP:thiamin pyrophosphotransferase, EC 2.7.6.2
   ATP + Thiamin -> AMP + TPP  (cytosol)

6. Thiamin diphosphate phosphohydrolase, EC 3.6.1.15
   H2O + TPP -> Phosphate + H+ + Thiamine phosphate  (cytosol)

7. ATP:4-methyl-5-(2-hydroxyethyl)-thiazole 2-phosphotransferase, EC 2.7.1.50
   ATP + 4-Methyl-5--2-hydroxyethyl-thiazole -> ADP + 4-Methyl-5--2-phosphoethyl-thiazole  (cytosol)

8. 1-Deoxy-D-xylulose-5-phosphate pyruvate-lyase (carboxylating), EC 2.2.1.7
   Pyruvate + H+ + Glyceraldehyde3-phosphate -> CO2 + 1-deoxy-D-xylulose5-phosphate  (cytosol)

9. L-cysteine:[ThiI] sulfurtransferase, EC 2.8.1.7
   L-Cysteine + C15811 <-> L-Alanine + C15812  (cytosol)